O-Antigen nucleotide sugar biosynthesis - Thioclava litoralis
KEGG pathway tlb00541
Organism: Thioclava litoralis (Prokaryotes > Bacteria > Alphaproteobacteria > Thioclava)
Genes are placed on KEGG's reference pathway by orthology. The organism may not use every step.
Only part of this genome's gene assignments is listed here.
Class: Metabolism > Glycan biosynthesis and metabolism

[dTDP-L-Rha biosynthesis, Glc-1P => dTDP-L-Rha (module M00793, complete in this genome)]
Step 1: D-Glucose 1-phosphate => dTDP-glucose. dTTP + D-Glucose 1-phosphate <=> Diphosphate + dTDP-glucose (R02328, EC 2.7.7.24). Catalysed by glucose-1-phosphate thymidylyltransferase: rfbA (RPE78_13745).
Step 2: dTDP-glucose => dTDP-4-oxo-6-deoxy-D-glucose. dTDP-glucose <=> dTDP-4-oxo-6-deoxy-D-glucose + H2O (R06513, EC 4.2.1.46). Catalysed by dTDP-glucose 4,6-dehydratase: rfbB (RPE78_13730).
Step 3: dTDP-4-oxo-6-deoxy-D-glucose <=> dTDP-4-dehydro-beta-L-rhamnose (R06514, EC 5.1.3.13). Catalysed by dTDP-4-dehydrorhamnose 3,5-epimerase: rfbC (RPE78_13725).
Step 4: dTDP-4-dehydro-beta-L-rhamnose => dTDP-L-rhamnose. dTDP-L-rhamnose + NADP+ <=> dTDP-4-dehydro-beta-L-rhamnose + NADPH + H+ (R02777, EC 1.1.1.133). Catalysed by dTDP-4-dehydrorhamnose reductase: rfbD (RPE78_13735).

[CMP-KDO biosynthesis, ribulose-5P => CMP-KDO (module M00063, partly present)]
Step 1: D-Ribulose 5-phosphate <=> D-Arabinose 5-phosphate. Reaction R01530.
Step 2: D-Arabinose 5-phosphate => 3-Deoxy-D-manno-octulosonate 8-phosphate. 3-Deoxy-D-manno-octulosonate 8-phosphate + Orthophosphate <=> Phosphoenolpyruvate + D-Arabinose 5-phosphate + H2O (R03254, EC 2.5.1.55). Catalysed by 2-dehydro-3-deoxyphosphooctonate aldolase (KDO 8-P synthase): kdsA (RPE78_05830).
Step 3: 3-Deoxy-D-manno-octulosonate 8-phosphate => 3-Deoxy-D-manno-octulosonate. Reaction R03350.
Step 4: 3-Deoxy-D-manno-octulosonate => CMP-3-deoxy-D-manno-octulosonate. CTP + 3-Deoxy-D-manno-octulosonate <=> Diphosphate + CMP-3-deoxy-D-manno-octulosonate (R03351, EC 2.7.7.38). Catalysed by 3-deoxy-manno-octulosonate cytidylyltransferase (CMP-KDO synthetase): RPE78_07805.

[Further reactions]
  GDP-mannose => GDP-4-dehydro-6-deoxy-D-mannose. GDP-mannose <=> GDP-4-dehydro-6-deoxy-D-mannose + H2O (R00888, EC 4.2.1.47). Catalysed by GDPmannose 4,6-dehydratase: gmd (RPE78_15805).
  D-Glucose 1-phosphate <=> UDP-glucose. UTP + D-Glucose 1-phosphate <=> Diphosphate + UDP-glucose (R00289, EC 2.7.7.9). Catalysed by UTP--glucose-1-phosphate uridylyltransferase: galU (RPE78_07800).
  N-Acetyl-alpha-D-glucosamine 1-phosphate => UDP-N-acetyl-alpha-D-glucosamine. UTP + N-Acetyl-alpha-D-glucosamine 1-phosphate <=> Diphosphate + UDP-N-acetyl-alpha-D-glucosamine (R00416, EC 2.7.7.23). Catalysed by bifunctional UDP-N-acetylglucosamine pyrophosphorylase / glucosamine-1-phosphate N-acetyltransferase: glmU (RPE78_01290).

[Modules complete in this genome]
  dTDP-L-Rha biosynthesis, Glc-1P => dTDP-L-Rha (M00793)
